Pathway: Peroxisome - Frieseomelitta varia
KEGG pathway fvi04146
Organism: Frieseomelitta varia (Eukaryotes > Animals > Insects > Hymenoptera)
Projected from a reference pathway through KEGG orthologs, so not all of it need apply to this organism.
Class: Cellular Processes > Transport and catabolism

[Interactions and regulation (reference wiring, genes placed by orthology)]
Pex1 is linked to Pex6 (relation type not given).
Pex13 is linked to Pex14 (relation type not given).
Pex5 is linked to Pex14 (relation type not given).

[Genes]
Pex16 (122537253): peroxisomal membrane protein PEX16 [K13335]
Pex3 (122536650): peroxisomal biogenesis factor 3 [K13336]
Pex19 (122539195): peroxisomal biogenesis factor 19 isoform X1 [K13337]
Pmp70 (122532583): ATP-binding cassette sub-family D member 3 [K05677; EC 7.6.2.4]
Pex1 (122529558): peroxisome biogenesis factor 1 isoform X1 [K13338; EC 3.6.4.-]
Pex6 (122538762): peroxisome assembly factor 2 isoform X1 [K13339; EC 3.6.4.-]
Pex5 (122529864): peroxisomal targeting signal 1 receptor isoform X1 [K13342]
Pex14 (122538972): peroxisomal membrane protein PEX14 [K13343]
Pex13 (122532067): peroxisomal membrane protein PEX13 [K13344]
Pex12 (122527125): peroxisome assembly protein 12 isoform X1 [K13345]
Pex10 (122539112): peroxisome biogenesis factor 10 [K13346; EC 2.3.2.27]
Pex2 (122535492): peroxisome biogenesis factor 2 [K06664; EC 2.3.2.27, 2.3.2.36]
122531641: peroxisomal membrane protein 2 isoform X1 [K13347]
122538221: mpv17-like protein [K13348]
Mpv17 (122526922): protein Mpv17 [K13348]
122527190: mpv17-like protein 2 [K13348]
122536802: mpv17-like protein 2 [K13348]
Pex11ab (122534095): peroxisomal membrane protein 11B [K13352]
Pex11c (122527589): peroxisomal membrane protein 11C [K13353]
PMP34 (122528116): peroxisomal membrane protein PMP34 [K13354]
Hacl (122535468): 2-hydroxyacyl-CoA lyase 1 isoform X1 [K12261; EC 4.1.2.63]
Amacr (122529905): alpha-methylacyl-CoA racemase [K01796; EC 5.1.99.4]
Phyhd1 (122530863): phytanoyl-CoA dioxygenase domain-containing protein 1 homolog [K00477; EC 1.14.11.18]
122533011: peroxisomal acyl-coenzyme A oxidase 3-like [K00232; EC 1.3.3.6]
ACOX1 (122527553): probable peroxisomal acyl-coenzyme A oxidase 1 [K00232; EC 1.3.3.6]
Mfe2 (122530664): peroxisomal multifunctional enzyme type 2 [K12405; EC 1.1.1.-, 4.2.1.107, 4.2.1.119]
ScpX (122534391): sterol carrier protein 2 isoform X1 [K08764; EC 2.3.1.176]
122537399: delta(3,5)-Delta(2,4)-dienoyl-CoA isomerase, mitochondrial [K12663; EC 5.3.3.21]
ABCD (122538112): ATP-binding cassette sub-family D member [K05676; EC 7.6.2.4]
Acsl (122530999): long-chain-fatty-acid--CoA ligase 4 isoform X1 [K01897; EC 6.2.1.3]
122535236: long-chain-fatty-acid--CoA ligase 1 isoform X1 [K01897; EC 6.2.1.3]
122528222: enoyl-CoA delta isomerase 3, peroxisomal isoform X1 [K13239; EC 5.3.3.8]
122537144: nucleoside diphosphate-linked moiety X motif 19-like [K13355; EC 3.6.1.77]
122534128: malonyl-CoA decarboxylase, mitochondrial-like isoform X1 [K01578; EC 4.1.1.9]
Dhap-at (122530426): dihydroxyacetone phosphate acyltransferase isoform X1 [K00649; EC 2.3.1.42]
Agps (122536246): alkyldihydroxyacetonephosphate synthase [K00803; EC 2.5.1.26]
122537923: fatty acyl-CoA reductase 1-like [K13356; EC 1.2.1.84]
122538007: putative fatty acyl-CoA reductase CG5065 [K13356; EC 1.2.1.84]
122538164: fatty acyl-CoA reductase wat [K13356; EC 1.2.1.84]
122529577: fatty acyl-CoA reductase 1-like isoform X1 [K13356; EC 1.2.1.84]
122538429: putative fatty acyl-CoA reductase CG5065 [K13356; EC 1.2.1.84]
122532645: fatty acyl-CoA reductase wat-like [K13356; EC 1.2.1.84]
122534239: putative fatty acyl-CoA reductase CG5065 isoform X1 [K13356; EC 1.2.1.84]
122534657: fatty acyl-CoA reductase 1-like isoform X1 [K13356; EC 1.2.1.84]
122534754: putative fatty acyl-CoA reductase CG5065 isoform X1 [K13356; EC 1.2.1.84]
122534860: putative fatty acyl-CoA reductase CG8306 [K13356; EC 1.2.1.84]
FAR1 (122534868): putative fatty acyl-CoA reductase CG5065 [K13356; EC 1.2.1.84]
122534869: fatty acyl-CoA reductase 1-like isoform X1 [K13356; EC 1.2.1.84]
122535034: putative fatty acyl-CoA reductase CG5065 isoform X1 [K13356; EC 1.2.1.84]
122535035: putative fatty acyl-CoA reductase CG5065 [K13356; EC 1.2.1.84]
122535099: putative fatty acyl-CoA reductase CG5065 isoform X1 [K13356; EC 1.2.1.84]
122536039: putative fatty acyl-CoA reductase CG5065 [K13356; EC 1.2.1.84]
122527255: fatty acyl-CoA reductase wat-like [K13356; EC 1.2.1.84]
122537016: mevalonate kinase [K00869; EC 2.7.1.36]
Pmvk (122538627): phosphomevalonate kinase [K13273; EC 2.7.4.2]
Agxt (122536684): alanine--glyoxylate aminotransferase [K00830; EC 2.6.1.44, 2.6.1.45, 2.6.1.51]
Daao2 (122535310): D-amino-acid oxidase [K00273; EC 1.4.3.3]
Daao1 (122533771): D-aspartate oxidase [K00272; EC 1.4.3.1]
Idh (122527068): isocitrate dehydrogenase [NADP] cytoplasmic [K00031; EC 1.1.1.42]
Hmgcl (122535123): hydroxymethylglutaryl-CoA lyase, mitochondrial isoform X1 [K01640; EC 4.1.3.4]
Hao (122536730): peroxisomal (S)-2-hydroxy-acid oxidase GLO5 [K11517; EC 1.1.3.15]
Cat (122529290): catalase isoform X1 [K03781; EC 1.11.1.6]
Prx5 (122537968): peroxiredoxin-5, mitochondrial-like [K11187; EC 1.11.1.24]
122528377: peroxiredoxin-5, mitochondrial-like [K11187; EC 1.11.1.24]
122534014: superoxide dismutase [Cu-Zn], chloroplastic-like [K04565; EC 1.15.1.1]
Sod1 (122527629): superoxide dismutase [Cu-Zn] [K04565; EC 1.15.1.1]
Sod2 (122528250): superoxide dismutase [Mn], mitochondrial [K04564; EC 1.15.1.1]
Prx2 (122529753): peroxiredoxin 1 [K13279; EC 1.11.1.24]
ry (122538466): xanthine dehydrogenase isoform X1 [K00106; EC 1.17.1.4, 1.17.3.2]
122535506: xanthine dehydrogenase/oxidase-like isoform X1 [K00106; EC 1.17.1.4, 1.17.3.2]
122538886: tropinone reductase-like 3 [K11147; EC 1.1.-.-]
